# RNA processing > RNA surveillance > exosome complex > EXO9 core complex > component RRP42

Organism: Spirodela polyrhiza
Source: MapMan bin assignment (PLAZA 5.0)

Genes assigned to this bin (1):
- Spipo21G0022100

Identifier: 16.4.1.1.3
Parent bin: RNA processing > RNA surveillance > exosome complex > EXO9 core complex
